L-isoleucine biosynthesis in Caulobacter zeae

Class: Amino-acid biosynthesis. Proteins placed by automatic annotation (unreviewed entries).

Sub-pathway: L-isoleucine from 2-oxobutanoate
Step 1 of 4: acetolactate synthase (EC 2.2.1.6). Genes: SGCZBJ_08450 (A0A2N5DL63), SGCZBJ_08440 (A0A2N5DL64)
  2 pyruvate + H(+) = (2S)-2-acetolactate + CO2 [RHEA:25249]
Step 2 of 4: ketol-acid reductoisomerase (NADP(+)) (EC 1.1.1.86); ketol-acid reductoisomerase [NAD(P)(+)] (EC 1.1.1.383). Genes: ilvC (SGCZBJ_03075, A0A2N5DQV5)
  (2R)-2,3-dihydroxy-3-methylbutanoate + NADP(+) = (2S)-2-acetolactate + NADPH + H(+) [RHEA:22068]
  (2R,3R)-2,3-dihydroxy-3-methylpentanoate + NADP(+) = (S)-2-ethyl-2-hydroxy-3-oxobutanoate + NADPH + H(+) [RHEA:13493]
Step 3 of 4: dihydroxy-acid dehydratase (EC 4.2.1.9). Genes: ilvD (SGCZBJ_10530, A0A2N5DHX7)
  (2R,3R)-2,3-dihydroxy-3-methylpentanoate = (S)-3-methyl-2-oxopentanoate + H2O [RHEA:27694]
  (2R)-2,3-dihydroxy-3-methylbutanoate = 3-methyl-2-oxobutanoate + H2O [RHEA:24809]
Step 4 of 4: branched-chain-amino-acid transaminase (EC 2.6.1.42). Genes: ilvE (SGCZBJ_04430, A0A2N5DQH3)
  L-leucine + 2-oxoglutarate = 4-methyl-2-oxopentanoate + L-glutamate [RHEA:18321]
  L-valine + 2-oxoglutarate = 3-methyl-2-oxobutanoate + L-glutamate [RHEA:24813]
  L-isoleucine + 2-oxoglutarate = (S)-3-methyl-2-oxopentanoate + L-glutamate [RHEA:24801]
